# Oxidative phosphorylation - Enterobacter chuandaensis
KEGG pathway echu00190
Organism: Enterobacter chuandaensis (Prokaryotes > Bacteria > Enterobacteria > Enterobacter)
The steps and any description are KEGG's general ones. This genome's genes are matched to them by orthology.
Only part of this genome's gene assignments is listed here.
Class: Metabolism > Energy metabolism

Reactions:
- Succinate + Quinone => Fumarate + Hydroquinone. Quinone + Succinate <=> Hydroquinone + Fumarate (R02164, EC 1.3.5.1). Catalysed by succinate dehydrogenase flavoprotein subunit: sdhA (RQP59_06690); succinate dehydrogenase iron-sulfur subunit: sdhB (RQP59_06695); succinate dehydrogenase cytochrome b subunit: sdhC (RQP59_06680); succinate dehydrogenase membrane anchor subunit: sdhD (RQP59_06685); succinate dehydrogenase flavoprotein subunit: frdA (RQP59_02305); succinate dehydrogenase iron-sulfur subunit: frdB (RQP59_02300); succinate dehydrogenase subunit C: frdC (RQP59_02295); succinate dehydrogenase subunit D: frdD (RQP59_02290).
- Ubiquinone + NADH + H+ => Ubiquinol + NAD+. Ubiquinone + NADH + H+ + 4 H+ <=> Ubiquinol + NAD+ + 4 H+ (R11945, EC 7.1.1.2). Catalysed by NADH-quinone oxidoreductase subunit A: nuoA (RQP59_16550); NADH-quinone oxidoreductase subunit B: nuoB (RQP59_16545); NADH-quinone oxidoreductase subunit E: nuoE (RQP59_16535); NADH-quinone oxidoreductase subunit F: nuoF (RQP59_16530); NADH-quinone oxidoreductase subunit G: nuoG (RQP59_16525); NADH-quinone oxidoreductase subunit H: nuoH (RQP59_16520); NADH-quinone oxidoreductase subunit I: nuoI (RQP59_16515); NADH-quinone oxidoreductase subunit J: nuoJ (RQP59_16510); NADH-quinone oxidoreductase subunit K: nuoK (RQP59_16505); NADH-quinone oxidoreductase subunit L: nuoL (RQP59_16500); NADH-quinone oxidoreductase subunit M: nuoM (RQP59_16495); NADH-quinone oxidoreductase subunit N: nuoN (RQP59_16490).

Other genes on the map:
- cydX (RQP59_06745): cytochrome bd-I ubiquinol oxidase subunit X [K00424; EC 7.1.1.7]
- cydB (RQP59_06740): cytochrome bd ubiquinol oxidase subunit II [K00426; EC 7.1.1.7]
- cydB (RQP59_12170): cytochrome bd ubiquinol oxidase subunit II [K00426; EC 7.1.1.7]
- cydB (RQP59_13175): cytochrome bd ubiquinol oxidase subunit II [K00426; EC 7.1.1.7]
- ppk1 (RQP59_17380): polyphosphate kinase [K00937; EC 2.7.4.1]
- ppa (RQP59_02685): inorganic pyrophosphatase [K01507; EC 3.6.1.1]
- atpB (RQP59_23605): F-type H+-transporting ATPase subunit a [K02108]
- atpF (RQP59_23615): F-type H+-transporting ATPase subunit b [K02109]
- atpE (RQP59_23610): F-type H+-transporting ATPase subunit c [K02110]
- atpA (RQP59_23625): F-type H+/Na+-transporting ATPase subunit alpha [K02111; EC 7.1.2.2, 7.2.2.1]
- atpD (RQP59_23635): F-type H+/Na+-transporting ATPase subunit beta [K02112; EC 7.1.2.2, 7.2.2.1]
- atpH (RQP59_23620): F-type H+-transporting ATPase subunit delta [K02113]
- RQP59_23640: F0F1 ATP synthase subunit epsilon [K02114]
- atpG (RQP59_23630): F-type H+-transporting ATPase subunit gamma [K02115]
- cyoE (RQP59_05275): heme o synthase [K02257; EC 2.5.1.141]
- cyoB (RQP59_05290): cytochrome o ubiquinol oxidase subunit I [K02298; EC 7.1.1.3]
- ppk2 (RQP59_12510): polyphosphate kinase [K22468; EC 2.7.4.34]

Modules complete in this genome:
- Fumarate reductase, prokaryotes (M00150)
- NADH:quinone oxidoreductase, prokaryotes (M00144)
- Succinate dehydrogenase, prokaryotes (M00149)
- F-type ATPase, prokaryotes and chloroplasts (M00157)
